D-alanine biosynthesis in Parasutterella excrementihominis YIT 11859

Class: Amino-acid biosynthesis. Proteins placed by automatic annotation (unreviewed entries).

Sub-pathway: D-alanine from L-alanine
Step 1 of 1: alanine racemase (EC 5.1.1.1). Genes: HMPREF9439_00102 (F3QGR3)
  L-alanine = D-alanine [RHEA:20249]
